Regulon: OPUNC09G18680 targets (part 2 of 6)
Species: Oryza punctata
Database: PlantRegMap
Method: promoter scan with the factor's binding motif, no further support

Genes with the motif in their promoter, continued:
OPUNC07G22580, OPUNC02G18840, OPUNC11G19360, OPUNC07G03410, OPUNC12G01830, OPUNC06G20850, OPUNC01G16240, OPUNC12G00100, OPUNC04G25050, OPUNC01G40620, OPUNC03G07150, OPUNC02G24040, OPUNC01G13520, OPUNC05G03860, OPUNC01G02700, OPUNC01G26910, OPUNC05G04960, OPUNC07G13040, OPUNC12G06960, OPUNC08G04210, OPUNC03G10570, OPUNC11G08150, OPUNC04G07980, OPUNC01G03960, OPUNC02G10190,
OPUNC03G06220, OPUNC01G35520, OPUNC07G10260, OPUNC04G27670, OPUNC03G36440, OPUNC08G16490, OPUNC04G18750, OPUNC03G38850, OPUNC06G16740, OPUNC11G00090, OPUNC05G19920, OPUNC04G08960, OPUNC01G29550, OPUNC04G02380, EPlOPUG00000002065, OPUNC08G00910, OPUNC01G15120, OPUNC03G26900, OPUNC06G12760, OPUNC03G34450, OPUNC11G17100, OPUNC02G01380, OPUNC07G03570, OPUNC01G29450, OPUNC04G12180,
OPUNC07G19080, OPUNC04G23650, OPUNC12G15570, OPUNC03G33100, OPUNC01G20270, OPUNC04G20710, OPUNC02G07910, OPUNC06G15700, OPUNC08G09410, OPUNC07G05830, OPUNC12G04450, OPUNC01G30050, OPUNC03G32150, OPUNC03G22620, OPUNC04G28280, OPUNC01G38590, OPUNC07G13430, OPUNC09G13910, OPUNC05G25310, OPUNC08G06270, OPUNC01G20540, OPUNC02G16870, OPUNC01G08730, EPlOPUG00000002017, OPUNC08G03100,
OPUNC12G02240, OPUNC05G00620, OPUNC03G30220, OPUNC02G33530, OPUNC02G26410, OPUNC11G16260, OPUNC11G16730, OPUNC02G27200, OPUNC02G24330, OPUNC01G43310, OPUNC04G12150, OPUNC11G15310, OPUNC04G22070, OPUNC01G39540, OPUNC09G18790, OPUNC07G17020, EPlOPUG00000004893, OPUNC04G18510, OPUNC12G16990, OPUNC01G21180, OPUNC10G13060, OPUNC01G36790, OPUNC04G08430, OPUNC12G10440, OPUNC06G03200,
OPUNC10G09060, OPUNC04G10470, OPUNC02G24590, OPUNC10G07650, OPUNC03G11950, OPUNC09G15400, OPUNC11G14530, OPUNC03G24870, OPUNC01G08970, OPUNC05G18800, OPUNC05G14300, OPUNC10G17050, OPUNC04G07270, OPUNC05G02260, OPUNC04G08760, OPUNC03G07270, OPUNC03G37760, OPUNC12G06740, OPUNC06G20490, OPUNC12G17920, OPUNC06G03490, OPUNC09G18040, OPUNC03G31130, OPUNC01G09010, OPUNC12G14930,
OPUNC06G05080, OPUNC05G22350, OPUNC07G06280, OPUNC05G03100, OPUNC02G17650, OPUNC09G02760, OPUNC09G05020, OPUNC08G01930, OPUNC09G14880, OPUNC03G01990, OPUNC10G13510, OPUNC01G17930, OPUNC04G12340, OPUNC12G11680, OPUNC11G13180, EPlOPUG00000003497, OPUNC01G15820, OPUNC09G08910, OPUNC02G20500, OPUNC11G06640, OPUNC10G07830, OPUNC02G14100, OPUNC09G16040, OPUNC12G18430, OPUNC08G17940,
OPUNC09G06100, OPUNC02G04820, OPUNC06G17180, OPUNC02G24130, OPUNC06G02550, OPUNC09G08420, OPUNC03G01940, OPUNC10G11130, OPUNC04G11620, OPUNC08G08660, OPUNC10G05590, OPUNC12G14950, OPUNC01G40350, OPUNC01G21160, OPUNC04G05010, OPUNC12G06680, OPUNC04G03020, OPUNC05G05970, OPUNC05G02200, OPUNC12G05000, OPUNC04G27380, OPUNC06G12060, OPUNC03G37860, OPUNC12G16760, OPUNC07G25600,
OPUNC06G07700, OPUNC06G15290, OPUNC05G20440, OPUNC02G09550, OPUNC04G15680, OPUNC07G00810, OPUNC02G33910, EPlOPUG00000005092, EPlOPUG00000004987, OPUNC05G23430, OPUNC11G07350, OPUNC07G07310, OPUNC09G11590, OPUNC08G08070, OPUNC05G07730, OPUNC06G17150, OPUNC03G07470, OPUNC07G19410, OPUNC10G00620, OPUNC05G00950, OPUNC06G01290, OPUNC12G10730, OPUNC01G05180, OPUNC10G06360, OPUNC04G04300,
OPUNC05G15500, OPUNC01G06540, OPUNC09G02060, OPUNC08G11210, OPUNC05G25090, OPUNC03G30550, OPUNC11G03850, OPUNC12G18000, EPlOPUG00000003247, OPUNC08G20200, OPUNC10G13300, OPUNC06G08460, OPUNC01G44000, OPUNC06G02440, OPUNC08G05940, OPUNC01G31720, OPUNC11G04820, OPUNC03G09210, OPUNC01G41950, OPUNC06G19760, OPUNC07G02000, OPUNC06G15900, OPUNC06G17210, OPUNC12G17610, OPUNC09G13980,
OPUNC06G05140, OPUNC03G22700, OPUNC03G36010, OPUNC04G07720, OPUNC01G42210, OPUNC04G23490, OPUNC06G05850, OPUNC01G08820, EPlOPUG00000001998, OPUNC05G08380, OPUNC08G15700, OPUNC06G22920, EPlOPUG00000001515, OPUNC11G06040, OPUNC07G25640, OPUNC02G20220, OPUNC09G11510, OPUNC03G19960, EPlOPUG00000002129, OPUNC01G07010, OPUNC06G21730, OPUNC11G07100, OPUNC10G13470, OPUNC09G11600, OPUNC07G13120,
OPUNC08G17340, OPUNC01G28270, OPUNC01G24080, OPUNC08G07970, OPUNC05G19660, OPUNC03G33600, OPUNC02G31230, OPUNC01G38360, OPUNC07G16100, OPUNC10G13720, OPUNC06G12540, OPUNC01G41850, OPUNC12G10280, OPUNC05G14010, OPUNC03G04240, OPUNC08G18480, OPUNC12G01490, OPUNC02G01970, OPUNC12G10890, OPUNC01G08300, OPUNC05G02070, OPUNC05G10710, OPUNC02G28960, OPUNC01G13550, OPUNC04G09140,
OPUNC03G34370, OPUNC09G07440, OPUNC03G17660, OPUNC02G25470, EPlOPUG00000003634, OPUNC09G09550, OPUNC01G32230, OPUNC07G16540, OPUNC04G16860, OPUNC03G27180, OPUNC08G08760, OPUNC01G13750, EPlOPUG00000003652, OPUNC01G44460, OPUNC03G31670, OPUNC12G12940, OPUNC07G07450, OPUNC02G34760, OPUNC03G02420, OPUNC08G13180, OPUNC12G13750, OPUNC01G32540, OPUNC02G12490, OPUNC05G00630, OPUNC09G12060,
OPUNC01G26990, OPUNC03G25820, OPUNC03G34990, OPUNC02G28050, OPUNC10G15210, OPUNC08G16040, OPUNC02G09110, OPUNC04G26580, OPUNC08G19980, OPUNC02G02700, OPUNC09G00310, OPUNC01G25440, OPUNC07G00980, OPUNC03G06480, OPUNC04G11380, OPUNC04G06510, OPUNC01G35350, OPUNC01G37180, OPUNC05G20560, OPUNC12G04400, OPUNC07G23700, OPUNC06G07280, OPUNC04G18260, OPUNC05G10260, OPUNC03G20330,
OPUNC03G17450, OPUNC01G44140, OPUNC01G22980, OPUNC01G26580, OPUNC06G08820, OPUNC01G43100, OPUNC07G08390, OPUNC11G01130, OPUNC05G11630, OPUNC07G22860, OPUNC10G07690, OPUNC09G16540, OPUNC06G04450, OPUNC02G13020, OPUNC03G07250, OPUNC07G23510, OPUNC01G10830, OPUNC07G03280, OPUNC03G30790, OPUNC08G00870, OPUNC02G18750, OPUNC01G11380, OPUNC02G14870, OPUNC02G07780, OPUNC10G09920,
OPUNC02G02250, OPUNC08G15660, OPUNC03G21460, OPUNC02G10930, OPUNC06G21110, OPUNC11G01120, OPUNC10G17210, OPUNC08G18660, OPUNC01G03920, OPUNC05G20370, OPUNC10G09630, OPUNC08G20670, OPUNC07G19610, EPlOPUG00000003804, OPUNC02G01690, OPUNC03G04870, OPUNC07G23180, OPUNC10G09190, OPUNC05G19060, OPUNC01G43750, OPUNC05G13400, OPUNC01G23390, OPUNC06G03830, OPUNC01G00080, OPUNC02G09470,
OPUNC10G16120, OPUNC12G05490, OPUNC02G35330, OPUNC03G19240, OPUNC08G05160, OPUNC10G13790, OPUNC01G02320, OPUNC10G05660, OPUNC01G11620, OPUNC01G19060, OPUNC05G05210, OPUNC11G08100, OPUNC07G13640, OPUNC08G08300, OPUNC04G14280, OPUNC05G23800, OPUNC01G35730, OPUNC04G15440, OPUNC12G09970, OPUNC03G20920, OPUNC01G11460, OPUNC09G01390, EPlOPUG00000001611, OPUNC12G11790, OPUNC01G31670,
OPUNC05G08450, OPUNC10G14530, OPUNC02G15320, OPUNC08G16260, OPUNC03G29410, OPUNC05G12390, OPUNC06G06630, OPUNC05G15210, OPUNC08G03450, OPUNC05G03720, OPUNC05G24470, OPUNC07G22230, OPUNC04G14670, OPUNC03G04810, OPUNC06G08360, OPUNC04G14620, OPUNC08G10310, OPUNC07G16420, OPUNC01G18390, OPUNC04G24150, OPUNC02G23200, OPUNC03G00060, OPUNC04G07120, OPUNC01G27680, OPUNC04G09260,
OPUNC06G03260, OPUNC03G23460, OPUNC07G09800, OPUNC01G41230, OPUNC02G05630, OPUNC05G04660, OPUNC03G20460, OPUNC08G02980, OPUNC05G11050, OPUNC03G03690, OPUNC07G22610, OPUNC03G33750, OPUNC03G29160, OPUNC11G01900, OPUNC07G07630, OPUNC03G06380, OPUNC02G20350, OPUNC04G17200, OPUNC02G34660, OPUNC11G03620, OPUNC04G06970, OPUNC03G08250, OPUNC06G07150, OPUNC01G34790, OPUNC02G04750,
OPUNC02G15970, OPUNC11G12150, OPUNC05G17820, OPUNC03G15810, OPUNC07G14420, OPUNC11G15930, OPUNC09G13570, OPUNC02G24270, OPUNC02G22110, OPUNC06G06660, OPUNC03G30030, OPUNC06G16300, OPUNC09G06590, OPUNC03G37850, OPUNC09G08260, OPUNC02G23580, OPUNC05G18030, OPUNC12G08290, OPUNC06G11710, OPUNC06G10710, OPUNC02G07140, OPUNC12G07960, OPUNC03G27540, P26-2, OPUNC07G17870,
OPUNC02G14200, OPUNC07G18750, OPUNC05G00900, OPUNC12G04580, OPUNC07G08150, OPUNC10G11360, OPUNC03G34830, OPUNC10G00290, OPUNC11G11000, COQ3, OPUNC01G03670, OPUNC03G02620, OPUNC08G20490, OPUNC01G08850, OPUNC08G02620, OPUNC01G07630, OPUNC06G21960, OPUNC07G10010, EPlOPUG00000002869, OPUNC02G06910, OPUNC01G44370, OPUNC03G10330, OPUNC03G35630, OPUNC01G04600, OPUNC07G00700,
OPUNC11G01400, OPUNC08G09930, EPlOPUG00000003826, OPUNC08G13560, OPUNC01G42380, OPUNC07G07780, OPUNC03G16690, OPUNC12G02780, OPUNC12G16330, OPUNC09G12460, OPUNC08G02090, OPUNC02G33140, OPUNC06G12160, OPUNC10G12080, OPUNC05G00880, OPUNC08G05260, OPUNC04G11180, OPUNC08G21790, OPUNC03G17150, OPUNC11G12020, OPUNC06G19660, OPUNC11G03200, OPUNC10G12930, OPUNC10G07510, OPUNC06G15800,
OPUNC04G05160, OPUNC08G16380, OPUNC02G14890, OPUNC04G14140, OPUNC12G10480, OPUNC11G19690, OPUNC05G14570, OPUNC02G21040, OPUNC12G05320, OPUNC08G13830, OPUNC04G16280, OPUNC02G18270, OPUNC08G16350, OPUNC04G17360, OPUNC10G18240, OPUNC06G21390, OPUNC06G16100, OPUNC04G17300, OPUNC01G21200, OPUNC01G37970, OPUNC01G16590, OPUNC02G28460, OPUNC01G02030, OPUNC02G12560, OPUNC02G16580,
OPUNC07G25490, OPUNC05G17180, OPUNC05G13660, OPUNC02G08690, OPUNC04G00570, OPUNC02G08680, OPUNC01G32070, OPUNC02G21710, OPUNC09G15600, OPUNC12G07780, OPUNC02G04140, OPUNC07G14610, OPUNC11G02210, OPUNC11G11530, OPUNC05G08540, OPUNC04G07140, OPUNC12G08470, EPlOPUG00000001485, OPUNC02G30830, OPUNC06G24020, EPlOPUG00000002997, OPUNC01G10500, OPUNC02G02370, OPUNC01G22600, OPUNC11G15610,
OPUNC07G17130, OPUNC09G10130, OPUNC03G24850, EPlOPUG00000002527, OPUNC09G16570, OPUNC06G00370, OPUNC07G19850, OPUNC03G12820, OPUNC06G01710, OPUNC02G20710, OPUNC02G11350, OPUNC03G31180, OPUNC05G12570, OPUNC06G00680, OPUNC07G20620, OPUNC03G31660, OPUNC03G35360, OPUNC04G25830, OPUNC01G36640, OPUNC05G07180, OPUNC02G28940, OPUNC11G04640, OPUNC08G08180, OPUNC05G20220, OPUNC10G12470,
EPlOPUG00000000536, OPUNC01G42400, OPUNC09G02920, OPUNC03G01470, OPUNC04G03840, OPUNC11G04730, OPUNC04G24930, EPlOPUG00000003237, OPUNC04G16870, OPUNC02G33320, OPUNC08G05970, OPUNC10G15980, OPUNC02G31370, OPUNC06G09030, OPUNC05G04780, OPUNC03G11960, OPUNC12G03590, OPUNC01G40070, OPUNC08G02600, OPUNC11G14270, OPUNC07G01970, OPUNC12G06810, OPUNC07G09150, OPUNC01G19840, OPUNC11G18760,
OPUNC01G11210, OPUNC06G17350, OPUNC03G10510, OPUNC03G30180, OPUNC01G35460, OPUNC06G02280, OPUNC11G05910, OPUNC08G02910, OPUNC06G17080, OPUNC04G15450, OPUNC07G14500, OPUNC03G30580, OPUNC01G41830, OPUNC07G02610, OPUNC03G22610, OPUNC03G28500, OPUNC03G02610, OPUNC03G25160, OPUNC09G11780, OPUNC03G32460, OPUNC05G06390, OPUNC02G16450, OPUNC07G00900, OPUNC12G09630, OPUNC02G12570,
OPUNC01G19540, OPUNC08G04570, OPUNC06G08650, OPUNC12G18460, OPUNC01G19030, OPUNC05G19570, OPUNC03G29830, OPUNC04G17060, OPUNC07G01800, OPUNC05G04190, OPUNC01G28760, OPUNC02G19650, OPUNC03G28990, OPUNC01G28890, OPUNC01G09400, OPUNC02G23290, OPUNC02G21250, OPUNC07G20330, OPUNC02G31340, OPUNC02G19170, OPUNC02G21820, OPUNC01G24170, OPUNC03G31400, OPUNC03G13790, OPUNC01G43780,
OPUNC01G16790, OPUNC08G13100, EPlOPUG00000001532, OPUNC05G16230, OPUNC03G04470, OPUNC12G16310, OPUNC09G11770, OPUNC05G14270, OPUNC04G02310, OPUNC05G13320, OPUNC03G04640, OPUNC04G24440, OPUNC01G21400, OPUNC04G19380, OPUNC06G06440, OPUNC11G04160, OPUNC08G16450, OPUNC06G05740, OPUNC12G15710, OPUNC02G02190, OPUNC08G20690, OPUNC02G32640, OPUNC01G15080, OPUNC02G22480, OPUNC12G01470,
OPUNC01G06880, OPUNC11G20150, OPUNC02G25080, OPUNC06G02320, OPUNC09G03990, OPUNC04G03010, OPUNC06G01590, OPUNC05G10310, OPUNC07G02010, OPUNC10G10440, OPUNC06G07920, OPUNC03G30050, OPUNC08G14020, OPUNC11G05480, OPUNC03G19980, OPUNC10G08890, OPUNC07G17120, OPUNC03G14740, EPlOPUG00000004532, OPUNC02G19140, OPUNC10G01510, OPUNC03G00010, EPlOPUG00000004260, OPUNC02G31630, OPUNC03G02820,
OPUNC07G01610, OPUNC02G19480, OPUNC03G06610, OPUNC08G14840, OPUNC05G24580, OPUNC11G09690, OPUNC10G13260, OPUNC06G18220, OPUNC01G00810, OPUNC01G30670, OPUNC01G34350, OPUNC08G20700, OPUNC03G33060, OPUNC01G07330, EPlOPUG00000003730, OPUNC09G10510, OPUNC03G21630, OPUNC10G12880, OPUNC08G06530, OPUNC08G20870, OPUNC08G17270, OPUNC01G04080, OPUNC01G25360, OPUNC03G29420, OPUNC11G11400,
OPUNC12G01140, OPUNC04G01220, OPUNC12G14710, OPUNC01G33790, OPUNC03G21020, OPUNC05G06620, EPlOPUG00000001259, OPUNC04G10930, OPUNC11G08880, OPUNC05G19780, OPUNC11G03360, OPUNC08G09150, OPUNC11G19760, OPUNC12G04130, OPUNC09G07290, OPUNC09G17280, OPUNC04G11870, OPUNC12G03390, OPUNC05G16330, OPUNC06G00290, OPUNC07G12970, OPUNC04G12190, OPUNC06G11190, OPUNC01G11500, OPUNC05G09750,
OPUNC01G08660, OPUNC08G20750, OPUNC09G07030, OPUNC03G23120, OPUNC06G10220, OPUNC09G01090, EPlOPUG00000002578, OPUNC08G19460, OPUNC04G21920, OPUNC10G07220, OPUNC08G12830, OPUNC12G02220, OPUNC09G09900, OPUNC07G04450, OPUNC05G01680, OPUNC07G23070, OPUNC07G05030, OPUNC05G16840, OPUNC09G07770, OPUNC01G29820, OPUNC02G08060, OPUNC04G00530, OPUNC05G23760, OPUNC02G15600, OPUNC03G28530,
OPUNC04G10660, OPUNC06G22730, OPUNC06G10690, OPUNC01G29400, OPUNC12G04860, OPUNC11G13760, OPUNC09G07920, OPUNC05G03370, OPUNC07G22380, OPUNC03G25600, OPUNC02G09130, OPUNC08G05490, OPUNC02G07120, OPUNC06G20000, OPUNC06G11750, OPUNC01G03240, OPUNC11G02000, OPUNC07G23310, OPUNC06G09780, OPUNC02G16900, OPUNC02G12390, OPUNC02G35650, OPUNC03G38230, OPUNC02G08350, OPUNC01G27310,
OPUNC12G10250, OPUNC03G27440, OPUNC06G05210, OPUNC08G03030, OPUNC06G05510, OPUNC03G29760, OPUNC06G13980, OPUNC02G08410, OPUNC04G07300, OPUNC03G27710, OPUNC09G07230, OPUNC01G43590, OPUNC05G25820, OPUNC03G33430, OPUNC07G19290, OPUNC03G20430, OPUNC01G23670, OPUNC08G04880, OPUNC05G06210, OPUNC11G07540, OPUNC03G17180, OPUNC01G06800, OPUNC06G22050, OPUNC11G00430, OPUNC08G18250,
OPUNC07G16060, OPUNC02G07670, OPUNC12G04970, OPUNC08G00510, OPUNC05G20950, OPUNC11G13380, OPUNC03G23670, OPUNC05G10890, OPUNC04G04260, OPUNC12G04610, OPUNC06G07820, OPUNC06G19050, OPUNC09G10350, OPUNC12G10020, OPUNC03G04560, OPUNC12G13550, OPUNC07G10090, OPUNC12G17270, OPUNC06G10680, OPUNC05G20460, OPUNC03G08180, OPUNC02G28090, OPUNC02G11520, OPUNC07G00840, OPUNC01G22550,
OPUNC04G14380, OPUNC11G11670, OPUNC08G21710, OPUNC07G07540, OPUNC08G21610, OPUNC09G03930, OPUNC04G20900, OPUNC10G16870, OPUNC03G05870, OPUNC03G37560, OPUNC08G16850, OPUNC03G24020, OPUNC01G01680, OPUNC10G02630, OPUNC03G02270, OPUNC03G37350, OPUNC06G02580, OPUNC06G04380, OPUNC05G21800, OPUNC08G10580, OPUNC01G40870, OPUNC04G11050, OPUNC11G06950, OPUNC02G22550, OPUNC02G03740,
OPUNC04G17670, OPUNC03G19350, OPUNC09G13290, OPUNC07G23020, OPUNC07G08010, OPUNC03G11820, OPUNC01G10320, OPUNC10G07210, OPUNC02G34730, EPlOPUG00000003612, OPUNC09G01970, OPUNC02G33340, OPUNC06G06720, OPUNC11G00050, OPUNC06G11340, OPUNC11G11370, OPUNC06G19010, OPUNC11G01670, OPUNC03G02990, OPUNC10G17800, OPUNC03G18050, OPUNC07G10070, OPUNC10G05820, OPUNC01G40490, OPUNC07G15830,
OPUNC01G10560, OPUNC07G16990, OPUNC06G00510, OPUNC05G21670, OPUNC01G37700, OPUNC01G42310, OPUNC10G01050, OPUNC02G34200, OPUNC02G18990, OPUNC11G03170, OPUNC06G01950, OPUNC11G11360, OPUNC08G21550, OPUNC03G30420, OPUNC02G01490, OPUNC08G00200, OPUNC01G44420, OPUNC07G25250, OPUNC07G04760, OPUNC03G35400, OPUNC08G03740, OPUNC01G00550, OPUNC12G11850, OPUNC03G38570, OPUNC09G06970,
OPUNC04G16650, OPUNC10G16620, OPUNC01G26280, OPUNC01G09110, OPUNC03G07170, OPUNC02G09930, OPUNC08G17830, OPUNC01G38470, OPUNC10G08560, OPUNC01G38150, OPUNC09G13140, OPUNC01G39550, OPUNC06G23670, EPlOPUG00000001483, OPUNC04G12170, OPUNC06G25020, OPUNC05G24420, OPUNC08G07660, EPlOPUG00000000170, OPUNC01G20580, OPUNC03G28710, EPlOPUG00000002108, OPUNC11G01850, OPUNC03G02070, OPUNC09G04170,
OPUNC05G17090, OPUNC04G13400, OPUNC04G21060, OPUNC02G29720, OPUNC04G23760, OPUNC01G18700, OPUNC07G16400, OPUNC07G00110, OPUNC03G04990, OPUNC10G12920, OPUNC04G27070, MOCS3, OPUNC11G12000, OPUNC05G06610, OPUNC01G44670, OPUNC02G18880, OPUNC04G10330, OPUNC04G21760, EPlOPUG00000004657, OPUNC11G18240, OPUNC01G36080, OPUNC08G19480, OPUNC02G34220, OPUNC01G05330, OPUNC10G09790,
OPUNC10G16260, OPUNC10G02860, OPUNC08G20930, OPUNC02G22160, OPUNC05G07650, OPUNC11G19150, OPUNC07G03160, OPUNC04G14350, OPUNC03G07730, EPlOPUG00000001180, OPUNC02G00300, OPUNC12G13180, OPUNC07G22360, OPUNC03G35050, OPUNC03G06530, OPUNC08G09600, OPUNC07G14480, OPUNC03G15600, OPUNC05G01650, OPUNC02G15980, OPUNC05G17190, OPUNC04G17050, OPUNC06G06470, OPUNC09G15640, OPUNC03G36870,
OPUNC03G28160, OPUNC07G08230, OPUNC02G03030, OPUNC10G08190, OPUNC01G06260, OPUNC12G04490, OPUNC02G02670, OPUNC12G02090, OPUNC08G12710, OPUNC03G37160, OPUNC03G22600, OPUNC06G06560, OPUNC01G36700, EPlOPUG00000003369, OPUNC03G25770, OPUNC03G07110, OPUNC02G00590, OPUNC04G24700, OPUNC11G10760, OPUNC05G25140, OPUNC09G10630, OPUNC07G23450, OPUNC11G03920, OPUNC06G13910, OPUNC03G13280,
OPUNC04G06390, OPUNC02G12500, OPUNC10G01090, OPUNC07G23000, OPUNC04G14250, OPUNC05G19970, OPUNC01G01070, OPUNC10G10500, OPUNC10G13540, OPUNC02G24680, OPUNC06G07790, OPUNC02G24990, OPUNC08G17420, OPUNC01G08560, OPUNC03G17090, OPUNC06G22290, OPUNC05G20880, OPUNC07G20150, OPUNC12G13880, OPUNC11G11650, OPUNC10G02200, OPUNC08G01190, OPUNC02G15740, OPUNC08G18880, OPUNC11G06960,
OPUNC06G22440, OPUNC07G02930, OPUNC12G13090, OPUNC06G01690, OPUNC05G10250, OPUNC07G21250, EPlOPUG00000002223, OPUNC01G37070, OPUNC02G01710, OPUNC05G20430, OPUNC05G14700, OPUNC06G05250, OPUNC02G06330, OPUNC01G03890, OPUNC05G15800, EPlOPUG00000002587, OPUNC01G19390, OPUNC12G00380, OPUNC04G24280, OPUNC08G07450, EPlOPUG00000004385, OPUNC07G21210, OPUNC02G18510, OPUNC07G22350, OPUNC02G35460,
OPUNC05G22010, OPUNC07G05860, OPUNC02G16060, OPUNC04G12780, OPUNC08G17150, OPUNC11G03280, OPUNC07G01260, OPUNC02G08050, OPUNC01G14680, OPUNC02G05060, OPUNC01G08160, OPUNC05G17200, OPUNC08G10650, OPUNC03G10380, OPUNC03G35790, OPUNC12G00770, OPUNC10G16520, OPUNC12G02670, OPUNC09G00120, OPUNC08G16130, OPUNC03G31340, OPUNC07G17650, EPlOPUG00000000069, OPUNC08G14710, OPUNC02G25950,
OPUNC02G18560, OPUNC09G06270, OPUNC02G14510, OPUNC01G40010, OPUNC01G32020, OPUNC06G18400, OPUNC07G03920, OPUNC03G01610, OPUNC05G00780, OPUNC11G07490, OPUNC03G00440, OPUNC01G42700, OPUNC03G10070, OPUNC01G33230, OPUNC07G05810, OPUNC04G05780, OPUNC07G05610, OPUNC03G20450, OPUNC02G18540, OPUNC06G20010, OPUNC01G23800, OPUNC03G14120, EPlOPUG00000005098, OPUNC09G07760, OPUNC04G05790,
OPUNC12G09890, OPUNC01G04840, OPUNC07G07090, OPUNC03G11430, OPUNC06G06610, OPUNC11G00680, OPUNC05G02470, OPUNC08G09760, OPUNC02G01240, OPUNC10G12290, OPUNC09G05580, OPUNC08G13790, OPUNC03G29080, OPUNC03G19920, OPUNC04G10890, OPUNC11G07870, OPUNC06G24850, OPUNC07G07640, OPUNC02G02200, OPUNC05G19240, OPUNC04G20680, OPUNC04G16060, OPUNC01G16310, OPUNC09G17780, OPUNC07G23620,
OPUNC03G36110, OPUNC04G19370, OPUNC05G24220, OPUNC02G19980, OPUNC02G25880, OPUNC01G36400, OPUNC07G21280, OPUNC03G05850, OPUNC09G05100, OPUNC01G21680, OPUNC06G24710, OPUNC11G02870, OPUNC01G22840, OPUNC12G17220, OPUNC05G19690, OPUNC08G13910, OPUNC12G10100, OPUNC02G03170, OPUNC07G01530, OPUNC12G03450, OPUNC03G09070, OPUNC03G02440, OPUNC08G05870, OPUNC03G01660, OPUNC06G14030,
OPUNC08G08390, OPUNC03G01670, OPUNC06G24510, OPUNC07G12500, OPUNC01G41670, OPUNC06G03620, EPlOPUG00000003963, OPUNC07G12870, OPUNC03G09450, OPUNC04G01480, OPUNC07G23740, OPUNC06G15770, OPUNC02G08620, OPUNC01G12920, OPUNC04G00520, OPUNC09G08830, OPUNC10G13830, OPUNC10G03160, OPUNC03G24190, OPUNC01G18060, OPUNC06G21550, OPUNC03G23280, EPlOPUG00000003516, OPUNC03G24380, OPUNC01G32400,
OPUNC04G09120, OPUNC01G39860, OPUNC04G18650, OPUNC03G11580, OPUNC02G32270, OPUNC12G06590, OPUNC09G05820, OPUNC02G19330, OPUNC09G13860, OPUNC08G15430, OPUNC12G02650, OPUNC06G06930, OPUNC03G29440, OPUNC02G12650, OPUNC12G13520, OPUNC09G15750, OPUNC11G06880, OPUNC04G13670, OPUNC06G00020, OPUNC03G05310, OPUNC10G17770, OPUNC02G14390, OPUNC04G22510, OPUNC02G35190, OPUNC11G01530,
OPUNC02G13790, OPUNC08G14310, OPUNC10G14570, OPUNC03G30240, OPUNC03G29920, OPUNC11G04900, OPUNC07G25650, OPUNC01G03340, OPUNC10G09450, OPUNC11G14100, OPUNC01G42350, OPUNC04G06940, OPUNC06G24040, OPUNC09G17990, OPUNC01G20040, OPUNC12G17350, OPUNC11G15040, OPUNC10G16890, OPUNC09G14840, OPUNC03G26320, OPUNC08G13450, OPUNC06G14000, OPUNC12G03620, OPUNC03G14810, OPUNC03G29380,
OPUNC11G12110, OPUNC05G23830, OPUNC11G09060, OPUNC04G00550, OPUNC01G35770, OPUNC01G05690, OPUNC03G11860, OPUNC02G26520, OPUNC05G01750, OPUNC12G03440, OPUNC06G03160, OPUNC06G01510, OPUNC09G13830, OPUNC01G29390, OPUNC07G18390, OPUNC05G05030, OPUNC01G41890, OPUNC07G08420, OPUNC09G03680, OPUNC06G10450, OPUNC10G17510, OPUNC01G37630, OPUNC01G03380, OPUNC07G11160, OPUNC09G11540,
OPUNC02G02510, OPUNC10G10970, OPUNC01G22870, OPUNC09G07390, OP_Ba0021N11.8, OPUNC01G00760, OPUNC04G21830, OPUNC01G33290, OPUNC12G13000, OPUNC01G04590, OPUNC11G11930, OPUNC11G16030, OPUNC07G03430, OPUNC01G37460, OPUNC03G33800, OPUNC03G18270, OPUNC10G01080, OPUNC01G43250, OPUNC04G03310, OPUNC03G04660, OPUNC10G12540, OPUNC01G27390, OPUNC11G15300, OPUNC02G04530, OPUNC08G09880,
OPUNC05G12690, OPUNC03G02240, OPUNC06G17010, OPUNC04G22910, OPUNC06G07590, OPUNC05G13750, OPUNC11G10840, OPUNC06G12430, OPUNC06G21100, OPUNC06G19270, OPUNC02G06170, OPUNC02G29040, EPlOPUG00000002016, OPUNC12G07800, OPUNC01G00240, OPUNC03G16360, OPUNC07G05130, OPUNC03G29300, OPUNC09G14510, OPUNC02G02380, OPUNC03G03350, OPUNC07G08830, OPUNC02G24070, OPUNC03G10200, OPUNC05G04990,
OPUNC06G23470, OPUNC03G28770, OPUNC02G00920, OPUNC07G22720, OPUNC05G03450, OPUNC03G23610, OPUNC02G12840, OPUNC03G27240, OPUNC11G05410, EPlOPUG00000004967, OPUNC05G06410, OPUNC02G31290, OPUNC02G10540, OPUNC03G32950, OPUNC01G02370, OPUNC10G00480, EPlOPUG00000004026, OPUNC05G16320, OPUNC07G22650, OPUNC10G07270, OPUNC07G12720, OPUNC11G16270, OPUNC06G00160, OPUNC04G15310, OPUNC12G13370,
OPUNC12G11830, OPUNC08G20000, OPUNC04G22400, OPUNC11G10980, OPUNC10G03110, OPUNC09G13530, OPUNC01G20030, OPUNC08G17520, OPUNC10G02600, OPUNC04G23050, OPUNC03G02640, OPUNC06G16450, OPUNC07G21870, OPUNC06G08870, EPlOPUG00000001317, OPUNC06G01600, OPUNC08G20020, OPUNC05G12410, OPUNC02G29660, OPUNC07G02350, OPUNC01G17980, OPUNC11G03140, OPUNC01G38060, OPUNC07G16340, OPUNC01G02990,
OPUNC03G20680, OPUNC03G00680, OPUNC04G28460, OPUNC12G14590, OPUNC02G18830, OPUNC08G21720, OPUNC05G23980, OPUNC09G10110, OPUNC08G08110, OPUNC08G03660, OPUNC05G18650, OPUNC04G27170, OPUNC06G22800, OPUNC07G21270, OPUNC03G19090, OPUNC04G05060, OPUNC11G11900, OPUNC01G09190, OPUNC06G23030, OPUNC02G16770, OPUNC01G32900, OPUNC02G08600, OPUNC08G20910, OPUNC01G30780, OPUNC03G27810,
OPUNC04G11720, OPUNC05G13760, OPUNC01G28490, OPUNC12G02340, OPUNC12G13860, OPUNC09G05570, OPUNC10G01960, OPUNC08G08900, OPUNC08G19510, EPlOPUG00000002260, OPUNC02G15620, OPUNC01G10110, OPUNC01G21120, OPUNC01G16270, OPUNC06G16510, OPUNC12G10200, OPUNC05G13350, OPUNC02G32940, OPUNC04G27980, OPUNC01G36850, OPUNC08G07350, OPUNC03G31390, OPUNC04G13320, OPUNC06G16440, OPUNC01G23720,
OPUNC08G03220, OPUNC05G07360, OPUNC11G07510, OPUNC01G22160, OPUNC03G29390, OPUNC01G17960, OPUNC12G03660, OPUNC09G17020, OPUNC02G14730, OPUNC08G07890, OPUNC02G14810, OPUNC08G13020, OPUNC02G23180, OPUNC08G19050, OPUNC12G16680, OPUNC03G06150, OPUNC07G10270, OPUNC04G10600, OPUNC12G12010, OPUNC12G14020, OPUNC11G01310, OPUNC06G09540, OPUNC02G14640, OPUNC07G22840, OPUNC06G13070,
OPUNC03G13360, OPUNC08G00550, OPUNC07G22560, OPUNC06G25120, OPUNC06G08390, OPUNC11G17690, OPUNC02G00030, OPUNC12G17470, OPUNC08G03430, OPUNC08G21740, OPUNC01G11810, OPUNC01G05800, OPUNC06G19130, EPlOPUG00000003855, OPUNC02G11290, OPUNC09G15170, OPUNC11G08060, OPUNC07G22480, OPUNC02G02750, OPUNC08G20290, OPUNC05G07140, OPUNC01G19750, OPUNC03G17700, OPUNC03G16350, OPUNC06G14210,
OPUNC12G03780, OPUNC09G15560, OPUNC07G19400, OPUNC05G15520, OPUNC06G11740, OPUNC08G22060, OPUNC02G24760, OPUNC10G04390, OPUNC02G07890, OPUNC06G18190, OPUNC01G06620, OPUNC03G11370, OPUNC03G29930, OPUNC02G32870, OPUNC01G36940, OPUNC03G28280, OPUNC02G04150, OPUNC02G17690, OPUNC02G07130, OPUNC12G04180, OPUNC06G16460, OPUNC08G15450, OPUNC04G27750, OPUNC06G20880, OPUNC01G02170,
OPUNC06G03250, OPUNC09G09530, OPUNC09G08960, OPUNC05G25270, EPlOPUG00000002583, OPUNC06G05530, OPUNC04G19680, OPUNC03G27950, OPUNC05G13330, OPUNC09G16630, EPlOPUG00000005173, OPUNC12G06220, OPUNC12G01900, OPUNC01G30090, OPUNC05G16610, OPUNC09G18360, OPUNC10G17750, OPUNC09G08710, OPUNC12G05210, OPUNC01G19350, OPUNC07G04650, OPUNC02G05970, OPUNC02G12140, OPUNC09G01720, OPUNC08G19810,
EPlOPUG00000004178, OPUNC06G21020, OPUNC07G06170, OPUNC01G01010, OPUNC04G11840, OPUNC08G02840, OPUNC01G21510, OPUNC02G34010, OPUNC09G17030, OPUNC03G29400, OPUNC02G09900, OPUNC11G18800, OPUNC05G15900, OPUNC09G06890, OPUNC02G12930, OPUNC02G05480, OPUNC06G07160, OPUNC11G07760, OPUNC02G12170, OPUNC11G12970, OPUNC01G38890, OPUNC06G02470, OPUNC07G06110, OPUNC11G01700, OPUNC01G29510,
OPUNC01G14460, OPUNC03G32040, OPUNC11G14890, OPUNC03G36190, OPUNC03G27420, OPUNC07G08910, OPUNC11G05930, OPUNC05G11000, EPlOPUG00000005100, OPUNC09G02400, OPUNC07G00630, OPUNC09G09630, OPUNC04G09900, OPUNC02G02150, OPUNC07G09750, OPUNC08G07140, OPUNC03G17340, OPUNC09G05740, OPUNC07G11630, OPUNC02G01060, OPUNC10G12030, OPUNC04G02630, OPUNC05G05250, OPUNC01G07030, OPUNC05G17230,
OPUNC01G43610, EPlOPUG00000001499, OPUNC03G12910, OPUNC12G15440, EPlOPUG00000000971, OPUNC02G23300, OPUNC06G00970, OPUNC05G23700, OPUNC03G29000, OPUNC07G01090, OPUNC04G11830, OPUNC01G09290, OPUNC09G00370, OPUNC02G27670, OPUNC12G11530, OPUNC06G19950, OPUNC02G25060, OPUNC04G09030, EPlOPUG00000003257, OPUNC01G19590, OPUNC01G39590, OPUNC10G09210, OPUNC08G20210, OPUNC03G13880, OPUNC01G12470,
OPUNC03G29900, OPUNC07G07440, OPUNC11G04540, OPUNC05G01980, OPUNC02G22880, OPUNC07G13550, OPUNC01G32470, OPUNC10G10840, OPUNC05G01670, OPUNC03G00980, OPUNC12G07340, OPUNC08G12680, OPUNC12G03640, OPUNC12G16210, OPUNC12G05260, OPUNC03G19210, OPUNC07G18460, OPUNC10G02310, OPUNC10G15390, OPUNC01G40830, OPUNC01G32040, OPUNC05G08110, OPUNC03G07990, EPlOPUG00000001825, OPUNC04G08020,
OPUNC04G25070, OPUNC02G01420, OPUNC05G13280, OPUNC10G13800, OPUNC01G42580, OPUNC08G16910, OPUNC02G29510, OPUNC02G18480, OPUNC06G09950, OPUNC06G25690, OPUNC01G08520, OPUNC11G19310, OPUNC03G35270, OPUNC02G11860, OPUNC06G04750, OPUNC02G26820, OPUNC02G29790, OPUNC04G13830, OPUNC04G17400, OPUNC04G12480, OPUNC04G11600, OPUNC11G18770, OPUNC09G06780, OPUNC02G25450, OPUNC01G40130,
OPUNC02G11190, OPUNC01G05390, OPUNC10G00740, OPUNC12G16100, OPUNC07G22120, OPUNC03G13820, OPUNC01G18520, OPUNC06G18870, OPUNC11G12440, OPUNC10G16760, OPUNC09G17660, OPUNC06G00380, OPUNC04G20650, OPUNC01G27340, OPUNC04G21040, OPUNC05G06580, OPUNC06G23420, OPUNC01G11100, OPUNC02G34250, OPUNC10G09700, OPUNC02G34420, OPUNC07G16080, OPUNC03G08330, OPUNC11G10610, OPUNC07G21560,
OPUNC10G06260, OPUNC05G17110, OPUNC02G21090, OPUNC06G16720, OPUNC02G34070, OPUNC07G21480, OPUNC04G22840, EPlOPUG00000004890, OPUNC08G19600, OPUNC03G27090, OPUNC12G10120, EPlOPUG00000002549, OPUNC05G10600, OPUNC02G10740, OPUNC11G00100, OPUNC10G02140, OPUNC12G13430, OPUNC01G16020, OPUNC07G04690, OPUNC08G18230, OPUNC02G04710, OPUNC08G08440, OPUNC06G23870, OPUNC10G10820, OPUNC08G09950,
OPUNC01G29100, OPUNC12G11290, OPUNC07G14780, OPUNC10G15080, OPUNC06G09770, OPUNC08G05480, OPUNC12G16340, OPUNC12G05200, OPUNC02G29500, OPUNC03G15950, OPUNC08G10060, OPUNC09G13690, OPUNC05G04740, OPUNC02G05350, OPUNC09G16390, OPUNC06G08290, OPUNC09G16050, OPUNC01G35330, OPUNC06G23640, OPUNC06G01000, EPlOPUG00000002470, OPUNC03G27630, OPUNC02G22350, OPUNC03G00960, orp1,
OPUNC12G09170, OPUNC05G23520, OPUNC01G37560, OPUNC12G06670, OPUNC02G05950, OPUNC08G15590, OPUNC09G10900, OPUNC01G24670, OPUNC09G12710, OPUNC02G09850, OPUNC06G08100, OPUNC04G04840, OPUNC11G05200, OPUNC07G04380, OPUNC03G24280, OPUNC12G04310, OPUNC05G21010, OPUNC03G16460, OPUNC06G23600, OPUNC11G04620, OPUNC06G07680, OPUNC10G02280, OPUNC03G37770, OPUNC02G21510, OPUNC03G26870,
OPUNC06G18490, OPUNC03G38640, OPUNC01G26040, EPlOPUG00000002987, OPUNC06G01120, OPUNC03G03110, OPUNC08G19350, OPUNC10G17760, OPUNC03G00430, OPUNC06G18720, OPUNC05G21290, OPUNC08G06890, OPUNC01G41430, OPUNC09G12560, OPUNC01G07240, OPUNC09G14010, OPUNC02G07520, OPUNC05G17380, OPUNC01G40680, OPUNC05G23040, OPUNC05G19250, OPUNC12G15580, OPUNC12G02530, OPUNC06G01400, OPUNC01G07400,
OPUNC03G20550, OPUNC10G11000, OPUNC07G24580, OPUNC11G15270, OPUNC03G37260, OPUNC09G17890, OPUNC09G02450, OPUNC09G15340, OPUNC02G02840, OPUNC04G27600, OPUNC07G12130, OPUNC01G43410, OPUNC10G13740, OPUNC10G13490, OPUNC03G04370, OPUNC11G03400, OPUNC10G12110, OPUNC06G11060, OPUNC02G01830, OPUNC06G04350, OPUNC06G18310, OPUNC05G22260, OPUNC02G18390, OPUNC09G15620, OPUNC01G26500
